Glycine and Serine Metabolism in Deinococcus reticulitermitis CGMCC 1 10218
Subsystem of EMBL GEMs Deinococcus reticulitermitis CGMCC 1 10218, a genome-scale metabolic model of Deinococcus reticulitermitis CGMCC 1 10218. It holds 10 reactions and 11 genes.
The model file names no subsystems; reactions are grouped by the subsystem or pathway that their identifiers have in BiGG, VMH, KEGG or MetaCyc, so a group may be only a fragment of its pathway.

1. Alanine glyoxylate aminotransferase  irreversible, EC 2.6.1.44
   L-Alanine + Glyoxylate <-> Glycine + Pyruvate  (cytosol)
   Genes: WP_092262471.1

2. Glycine hydroxymethyltransferase, reversible, EC 2.1.2.1
   L-Serine + 5,6,7,8-Tetrahydrofolate <-> Glycine + H2O + 5,10-Methylenetetrahydrofolate  (cytosol)
   Genes: WP_092264471.1

3. Glycine C-acetyltransferase, EC 2.3.1.37
   Acetyl-CoA + Glycine <-> L-2-Amino-3-oxobutanoate + CoA  (cytosol)
   Genes: WP_092265683.1

4. D-serine dehydrogenase
   NADP+ + D-Serine <-> 2-Aminomalonate semialdehyde + H+ + NADPH  (cytosol)
   Genes: WP_092265130.1

5. L-serine dehydrogenase, EC 1.1.1.276
   NADP+ + L-Serine <-> 2-Aminomalonate semialdehyde + H+ + NADPH  (cytosol)
   Genes: WP_092264129.1 or WP_092265130.1

6. Glycerate kinase, EC 2.7.1.31
   ATP + (R)-Glycerate -> D-Glycerate 2-phosphate + ADP + H+  (cytosol)
   Genes: WP_092265067.1

7. Phosphoglycerate dehydrogenase, EC 1.1.1.95
   3-Phospho-D-glycerate + NAD+ -> 3-Phosphohydroxypyruvate + H+ + NADH  (cytosol)
   Genes: WP_092262858.1

8. Phosphoserine transaminase, EC 2.6.1.52
   3-Phosphohydroxypyruvate + L-Glutamate -> 2-Oxoglutarate + O-Phospho-L-serine  (cytosol)

9. L-serine deaminase, EC 4.3.1.19
   L-Serine -> Ammonium + Pyruvate  (cytosol)
   Genes: WP_092263760.1 or (WP_092263518.1 and WP_092263795.1)

10. L-threonine dehydrogenase, EC 1.1.1.103
   NAD+ + L-Threonine -> L-2-Amino-3-oxobutanoate + H+ + NADH  (cytosol)
   Genes: WP_092264213.1

Genes: WP_092262471.1, WP_092265130.1, WP_092264471.1, WP_092265683.1, WP_092265067.1, WP_092264129.1, WP_092262858.1, WP_092263760.1, WP_092263518.1, WP_092263795.1, WP_092264213.1